# Pentose and glucuronate interconversions - Geoglobus ahangari
KEGG pathway gah00040
Organism: Geoglobus ahangari (Prokaryotes > Archaea > Methanobacteriota > Geoglobus)
Derived from the reference map by orthology, which does not show that the pathway is active here.
Class: Metabolism > Carbohydrate metabolism

## Reactions
- D-Xylulose <=> D-Xylulose 5-phosphate. ATP + D-Xylulose <=> ADP + D-Xylulose 5-phosphate (R01639, EC 2.7.1.17). Catalysed by xylulokinase: GAH_00255.
- D-Ribulose 1-phosphate <=> Glycerone phosphate + Glycolaldehyde (R12696, EC 4.1.2.17). Catalysed by L-fuculose-phosphate aldolase: GAH_01548.
